Pathway: Biotin metabolism - Candidatus Pelagibacter ubique
KEGG pathway pub00780
Organism: Candidatus Pelagibacter ubique (Prokaryotes > Bacteria > Alphaproteobacteria > Pelagibacter)
Derived from the reference map by orthology, which does not show that the pathway is active here.
Class: Metabolism > Metabolism of cofactors and vitamins

Biotin (vitamin H or vitamin B7) is the essential cofactor of biotin-dependent carboxylases, such as pyruvate carboxylase and acetyl-CoA carboxylase. Mammals cannot synthesize biotin, while in bacteria, fungi, and plants it is synthesized from pimelate thioester through different pathways. In E. coli and many organisms, pimelate thioester is derived from malonyl-ACP. The pathway starts with the methylation to malonyl-ACP methyl ester, followed by the fatty acid chain elongation cycle to form pimeloyl-ACP methyl ester, which is then demethylated to form pimeloyl-ACP. Pimeloyl-ACP is converted to biotin through the final four steps in the biotin bicyclic ring assembly, which are conserved among biotin-producing organisms. In B. subtilis, biotin is derived from pimeloyl-ACP formed by oxidative cleavage of long-chain acyl-ACPs. Some bacteria synthesize biotin from pimeloyl-CoA derived from pimelate. Biotin is covalently attached to biotin-dependent carboxylase by biotin protein ligase, also known as holocarboxylase synthase in mammals, to form an active holocarboxylase. After degradation of the biotinylated carboxylase into biocytin, it is further degraded by biotinidase to release free biotin, which is recycled in holocarboxylase synthesis. Biotin is catabolized by beta-oxidation of the valeric acid side chain or oxidation of sulfur in the heterocyclic ring.

[Pimeloyl-ACP biosynthesis, BioC-BioH pathway, malonyl-ACP => pimeloyl-ACP (module M00572, partly present)]
(1) Malonyl-[acyl-carrier protein] => Malonyl-[acp] methyl ester. Reaction R09543. No gene is listed for this step.
(2) Malonyl-[acp] methyl ester => 3-Ketoglutaryl-[acp] methyl ester. Malonyl-[acp] methyl ester + Malonyl-[acyl-carrier protein] <=> 3-Ketoglutaryl-[acp] methyl ester + CO2 + Acyl-carrier protein (R10115, EC 2.3.1.41). Catalysed by 3-oxoacyl-[acyl-carrier-protein] synthase I: fabB (SAR11_0396).
(3) 3-Ketoglutaryl-[acp] methyl ester => 3-Hydroxyglutaryl-[acp] methyl ester. 3-Ketoglutaryl-[acp] methyl ester + NADPH + H+ <=> 3-Hydroxyglutaryl-[acp] methyl ester + NADP+ (R10116, EC 1.1.1.100). Catalysed by 3-oxoacyl-[acyl-carrier protein] reductase: fabG (SAR11_0707), SAR11_0531.
(4) 3-Hydroxyglutaryl-[acp] methyl ester => Enoylglutaryl-[acp] methyl ester. 3-Hydroxyglutaryl-[acp] methyl ester <=> Enoylglutaryl-[acp] methyl ester + H2O (R10117, EC 4.2.1.59). Catalysed by 3-hydroxyacyl-[acyl-carrier-protein] dehydratase: fabZ (SAR11_0915).
(5) Enoylglutaryl-[acp] methyl ester => Glutaryl-[acp] methyl ester. Enoylglutaryl-[acp] methyl ester + NADPH + H+ <=> Glutaryl-[acp] methyl ester + NADP+ (R10118, EC 1.3.1.10). Catalysed by enoyl-[acyl-carrier protein] reductase I: fabI (SAR11_0395).
(6) Glutaryl-[acp] methyl ester => 3-Ketopimeloyl-[acp] methyl ester. Glutaryl-[acp] methyl ester + Malonyl-[acyl-carrier protein] <=> 3-Ketopimeloyl-[acp] methyl ester + CO2 + Acyl-carrier protein (R10119, EC 2.3.1.41). Catalysed by 3-oxoacyl-[acyl-carrier-protein] synthase I: fabB.
(7) 3-Ketopimeloyl-[acp] methyl ester => 3-Hydroxypimeloyl-[acp] methyl ester. 3-Ketopimeloyl-[acp] methyl ester + NADPH + H+ <=> 3-Hydroxypimeloyl-[acp] methyl ester + NADP+ (R10120, EC 1.1.1.100). Catalysed by 3-oxoacyl-[acyl-carrier protein] reductase: fabG, SAR11_0531.
(8) 3-Hydroxypimeloyl-[acp] methyl ester => Enoylpimeloyl-[acp] methyl ester. 3-Hydroxypimeloyl-[acp] methyl ester <=> Enoylpimeloyl-[acp] methyl ester + H2O (R10121, EC 4.2.1.59). Catalysed by 3-hydroxyacyl-[acyl-carrier-protein] dehydratase: fabZ.
(9) Enoylpimeloyl-[acp] methyl ester => Pimeloyl-[acyl-carrier protein] methyl ester. Enoylpimeloyl-[acp] methyl ester + NADPH + H+ <=> Pimeloyl-[acyl-carrier protein] methyl ester + NADP+ (R10122, EC 1.3.1.10). Catalysed by enoyl-[acyl-carrier protein] reductase I: fabI.
(10) Pimeloyl-[acyl-carrier protein] methyl ester => Pimeloyl-[acyl-carrier protein]. Reaction R09725. No gene is listed for this step.

[Further reactions]
Biotin => Biotinyl-5'-AMP. ATP + Biotin <=> Diphosphate + Biotinyl-5'-AMP (R01074, EC 6.3.4.15). Catalysed by BirA family transcriptional regulator, biotin operon repressor / biotin---[acetyl-CoA-carboxylase] ligase: birA (SAR11_0898).
Biotinyl-5'-AMP => Holo-[carboxylase]. Biotinyl-5'-AMP + Apo-[carboxylase] <=> AMP + Holo-[carboxylase] (R05145, EC 6.3.4.15). Catalysed by BirA family transcriptional regulator, biotin operon repressor / biotin---[acetyl-CoA-carboxylase] ligase: birA.

[Compounds on the reference map, across all species]
L-Lysine; Urea; Biotin; 7,8-Diaminononanoate; Pimeloyl-CoA; 8-Amino-7-oxononanoate; Malonyl-[acyl-carrier protein]; Biotinyl-CoA; Dethiobiotin; Pimelate; Biocytin; Biotinyl-5'-AMP; Holo-[carboxylase]; Malonyl-[acp] methyl ester; Pimeloyl-[acyl-carrier protein]; Pimeloyl-[acyl-carrier protein] methyl ester; 3-Ketoglutaryl-[acp] methyl ester; 3-Hydroxyglutaryl-[acp] methyl ester; Enoylglutaryl-[acp] methyl ester; Glutaryl-[acp] methyl ester; 3-Ketopimeloyl-[acp] methyl ester; 3-Hydroxypimeloyl-[acp] methyl ester; Enoylpimeloyl-[acp] methyl ester; Bisnorbiotin; Tetranorbiotin; Biotin sulfoxide; Biotin sulfone; Long-chain acyl-[acyl-carrier protein]; 8-Amino-7-(carboxyamino)nonanoate

[Related pathways]
Fatty acid biosynthesis; Lysine degradation
